CDP-diacylglycerol biosynthesis in Parageobacillus galactosidasius

Class: Phospholipid metabolism. Proteins placed by automatic annotation (unreviewed entries).

Sub-pathway: CDP-diacylglycerol from sn-glycerol 3-phosphate
Step 3 of 3: phosphatidate cytidylyltransferase (EC 2.7.7.41). Genes: B9L23_06575 (A0A226QRK6)
  a 1,2-diacyl-sn-glycero-3-phosphate + CTP + H(+) = a CDP-1,2-diacyl-sn-glycerol + diphosphate [RHEA:16229]
